Target: Dnajb9
Organism: Rattus norvegicus (translated from human by orthology)
Identifier: P97554
Protein name: DnaJ homolog subfamily B member 9

Regulation collected from pathway and interaction resources:
Plk1 acts on Dnajb9 [HPRD, PhosphoPoint, SPIKE; PMID 16169070]
Binding partners, no direction known: A0A8I6GJU4 [HPRD, SPIKE; PMID 16169070]; Dynll1 [HPRD, SPIKE; PMID 16169070]; Fscn1 [HPRD, SPIKE; PMID 16169070]; Rfk [HPRD, SPIKE; PMID 16169070]; Rfk-ps3 [HPRD, SPIKE; PMID 16169070]; Slc16a8 [HPRD, SPIKE; PMID 16169070]; Tcea2 [HPRD, SPIKE; PMID 16169070]